Organism: Vaccinium macrocarpon
Source: MapMan bin assignment (PLAZA 5.0)

Genes assigned to this bin (11):
vmacro16620 vmacro14361 vmacro14008 vmacro19684 vmacro19683 vmacro06553 vmacro11912 vmacro13265 vmacro19682 vmacro01185 vmacro07636

MapMan bin: Enzyme classification > EC_2 transferases > EC_2.5 transferase transferring alkyl or aryl group, other than methyl group
Identifier: 50.2.5
Parent bin: Enzyme classification > EC_2 transferases
